Glycerophospholipid metabolism in Ruminobacter amylophilus

Class: Membrane lipid metabolism. Proteins placed by automatic annotation (unreviewed entries).

Member: glycerol-3-phosphate dehydrogenase [NAD(P)(+)] (EC 1.1.1.94); glycerol-3-phosphate dehydrogenase (NAD(+)) (EC 1.1.1.8). Genes: gpsA (SAMN02910344_00508, A0A662ZF58)
  sn-glycerol 3-phosphate + NAD(+) = dihydroxyacetone phosphate + NADH + H(+) [RHEA:11092]
  sn-glycerol 3-phosphate + NADP(+) = dihydroxyacetone phosphate + NADPH + H(+) [RHEA:11096]
